Pathway: Pantothenate and CoA biosynthesis - Desulfitobacterium dichloroeliminans
KEGG pathway ddl00770
Organism: Desulfitobacterium dichloroeliminans (Prokaryotes > Bacteria > Clostridia > Desulfitobacterium)
Derived from the reference map by orthology, which does not show that the pathway is active here.
Class: Metabolism > Metabolism of cofactors and vitamins

Pantothenate biosynthesis, valine/L-aspartate => pantothenate (module M00119, complete in this genome):
1) L-Valine <=> 3-Methyl-2-oxobutanoic acid. L-Valine + 2-Oxoglutarate <=> 3-Methyl-2-oxobutanoic acid + L-Glutamate (R01214, EC 2.6.1.42). Catalysed by branched-chain amino acid aminotransferase: Desdi_1612.
2) 3-Methyl-2-oxobutanoic acid => 2-Dehydropantoate. 5,10-Methylenetetrahydrofolate + 3-Methyl-2-oxobutanoic acid + H2O <=> Tetrahydrofolate + 2-Dehydropantoate (R01226, EC 2.1.2.11). Catalysed by 3-methyl-2-oxobutanoate hydroxymethyltransferase: Desdi_0571.
3) 2-Dehydropantoate <=> (R)-Pantoate. (R)-Pantoate + NADP+ <=> 2-Dehydropantoate + NADPH + H+ (R02472, EC 1.1.1.169). Catalysed by 2-dehydropantoate 2-reductase: Desdi_0103, Desdi_0145.
4) New starting compound: L-Aspartate => beta-Alanine. L-Aspartate <=> beta-Alanine + CO2 (R00489, EC 4.1.1.11). Catalysed by aspartate 1-decarboxylase: Desdi_0088.
5) (R)-Pantoate + beta-Alanine => Pantothenate. ATP + (R)-Pantoate + beta-Alanine <=> AMP + Diphosphate + Pantothenate (R02473, EC 6.3.2.1). Catalysed by pantoate--beta-alanine ligase: Desdi_0087.

Coenzyme A biosynthesis, pantothenate => CoA (module M00120, complete in this genome):
1) Pantothenate => D-4'-Phosphopantothenate. ATP + Pantothenate <=> ADP + D-4'-Phosphopantothenate (R03018, EC 2.7.1.33). Catalysed by type III pantothenate kinase: Desdi_0092.
2) D-4'-Phosphopantothenate => (R)-4'-Phosphopantothenoyl-L-cysteine. CTP + D-4'-Phosphopantothenate + L-Cysteine <=> CMP + Diphosphate + (R)-4'-Phosphopantothenoyl-L-cysteine (R04231, EC 6.3.2.5). Catalysed by phosphopantothenoylcysteine decarboxylase / phosphopantothenate---cysteine ligase: Desdi_2746.
3) (R)-4'-Phosphopantothenoyl-L-cysteine => Pantetheine 4'-phosphate. (R)-4'-Phosphopantothenoyl-L-cysteine <=> Pantetheine 4'-phosphate + CO2 (R03269, EC 4.1.1.36). Catalysed by phosphopantothenoylcysteine decarboxylase / phosphopantothenate---cysteine ligase: Desdi_2746.
4) Pantetheine 4'-phosphate <=> Dephospho-CoA. ATP + Pantetheine 4'-phosphate <=> Diphosphate + Dephospho-CoA (R03035, EC 2.7.7.3). Catalysed by pantetheine-phosphate adenylyltransferase: Desdi_1593.
5) Dephospho-CoA => CoA. ATP + Dephospho-CoA <=> ADP + CoA (R00130, EC 2.7.1.24). Catalysed by dephospho-CoA kinase: Desdi_1606.

Further reactions:
- 3-Aminopropanal => beta-Alanine. 3-Aminopropanal + NAD+ + H2O <=> beta-Alanine + NADH + H+ (R00904, EC 1.2.1.3). Catalysed by aldehyde dehydrogenase (NAD+): Desdi_0680.
- CoA + Apo-[acyl-carrier protein] => Acyl-carrier protein + Adenosine 3',5'-bisphosphate. CoA + Apo-[acyl-carrier protein] <=> Adenosine 3',5'-bisphosphate + Acyl-carrier protein (R01625, EC 2.7.8.7). Catalysed by holo-[acyl-carrier protein] synthase: Desdi_1060.
- Pyruvate => (S)-2-Acetolactate. (S)-2-Acetolactate + CO2 <=> 2 Pyruvate (R00226, EC 2.2.1.6). Catalysed by acetolactate synthase I/II/III large subunit: Desdi_0939, Desdi_1614, Desdi_2518; acetolactate synthase I/III small subunit: Desdi_1615, Desdi_2517.
- (S)-2-Acetolactate => (R)-2,3-Dihydroxy-3-methylbutanoate. (R)-2,3-Dihydroxy-3-methylbutanoate + NADP+ <=> (S)-2-Acetolactate + NADPH + H+ (R04439, EC 1.1.1.86). Catalysed by ketol-acid reductoisomerase: Desdi_1616.
- (R)-2,3-Dihydroxy-3-methylbutanoate => 3-Methyl-2-oxobutanoic acid. (R)-2,3-Dihydroxy-3-methylbutanoate <=> 3-Methyl-2-oxobutanoic acid + H2O (R04441, EC 4.2.1.9). Catalysed by dihydroxy-acid dehydratase: Desdi_0793, Desdi_1613.
- 3-Ureidopropionate => beta-Alanine. 3-Ureidopropionate + H2O <=> beta-Alanine + CO2 + Ammonia (R00905, EC 3.5.1.6). Catalysed by beta-ureidopropionase / N-carbamoyl-L-amino-acid hydrolase: Desdi_0943.
- Pantetheine => Pantetheine 4'-phosphate. ATP + Pantetheine <=> ADP + Pantetheine 4'-phosphate (R02971, EC 2.7.1.33). Catalysed by type III pantothenate kinase: Desdi_0092.
- N-((R)-Pantothenoyl)-L-cysteine => (R)-4'-Phosphopantothenoyl-L-cysteine. ATP + N-((R)-Pantothenoyl)-L-cysteine <=> ADP + (R)-4'-Phosphopantothenoyl-L-cysteine (R04391, EC 2.7.1.33). Catalysed by type III pantothenate kinase: Desdi_0092.

Modules complete in this genome:
- Valine/isoleucine biosynthesis, pyruvate => valine / 2-oxobutanoate => isoleucine (M00019)
- Pantothenate biosynthesis, valine/L-aspartate => pantothenate (M00119)
- Coenzyme A biosynthesis, pantothenate => CoA (M00120)
